A KEGG organism pathway
Organism: Lactobacillus iners (Prokaryotes > Bacteria > Bacilli > Lactobacillus)
Projected from a reference pathway through KEGG orthologs, so not all of it need apply to this organism.

[Genes]
  secY (GYK47_06100): preprotein translocase subunit SecY [K03076]
  secE (GYK47_06265): preprotein translocase subunit SecE [K03073]
  secG (GYK47_00300): preprotein translocase subunit SecG [K03075]
  yajC (GYK47_03800): preprotein translocase subunit YajC [K03210]
  yidC (GYK47_01525): membrane protein insertase YidC [K03217]
  secA (GYK47_00190): preprotein translocase subunit SecA [K03070; EC 7.4.2.8]
  ffh (GYK47_02755): signal recognition particle protein [K03106; EC 3.6.5.4]
  ffs (GYK47_04100): signal recognition particle sRNA small type [K01983]
  ftsY (GYK47_02930): signal recognition particle-docking protein FtsY [K03110]
  lepB (GYK47_01925): signal peptidase I [K03100; EC 3.4.21.89]
  GYK47_02040: signal peptidase II [K03101; EC 3.4.23.36]

This pathway is Protein export - Lactobacillus iners.
KEGG pathway lid03060
Class: Genetic Information Processing > Folding, sorting and degradation
